# Pantothenate and CoA biosynthesis - Alienimonas californiensis
KEGG pathway acaf00770
Organism: Alienimonas californiensis (Prokaryotes > Bacteria > Planctomycetota > Alienimonas)
Genes are placed on KEGG's reference pathway by orthology. The organism may not use every step.
Class: Metabolism > Metabolism of cofactors and vitamins

Coenzyme A biosynthesis, pantothenate => CoA (module M00120, complete in this genome)
Step 1: Pantothenate => D-4'-Phosphopantothenate. ATP + Pantothenate <=> ADP + D-4'-Phosphopantothenate (R03018, EC 2.7.1.33). Catalysed by type III pantothenate kinase: coaX (CA12_10110).
Step 2: D-4'-Phosphopantothenate => (R)-4'-Phosphopantothenoyl-L-cysteine. CTP + D-4'-Phosphopantothenate + L-Cysteine <=> CMP + Diphosphate + (R)-4'-Phosphopantothenoyl-L-cysteine (R04231, EC 6.3.2.5). Catalysed by phosphopantothenoylcysteine decarboxylase / phosphopantothenate---cysteine ligase: coaBC_1 (CA12_39790).
Step 3: (R)-4'-Phosphopantothenoyl-L-cysteine => Pantetheine 4'-phosphate. (R)-4'-Phosphopantothenoyl-L-cysteine <=> Pantetheine 4'-phosphate + CO2 (R03269, EC 4.1.1.36). Catalysed by phosphopantothenoylcysteine decarboxylase / phosphopantothenate---cysteine ligase: coaBC_1.
Step 4: Pantetheine 4'-phosphate <=> Dephospho-CoA. ATP + Pantetheine 4'-phosphate <=> Diphosphate + Dephospho-CoA (R03035, EC 2.7.7.3). Catalysed by pantetheine-phosphate adenylyltransferase: coaD (CA12_29830).
Step 5: Dephospho-CoA => CoA. ATP + Dephospho-CoA <=> ADP + CoA (R00130, EC 2.7.1.24). Catalysed by dephospho-CoA kinase: coaE (CA12_35310).

Pantothenate biosynthesis, valine/L-aspartate => pantothenate (module M00119, partly present)
Step 1: L-Valine <=> 3-Methyl-2-oxobutanoic acid. L-Valine + 2-Oxoglutarate <=> 3-Methyl-2-oxobutanoic acid + L-Glutamate (R01214, EC 2.6.1.42). Catalysed by branched-chain amino acid aminotransferase: dat (CA12_07830), ilvE (CA12_24450).
Step 2: 3-Methyl-2-oxobutanoic acid => 2-Dehydropantoate. 5,10-Methylenetetrahydrofolate + 3-Methyl-2-oxobutanoic acid + H2O <=> Tetrahydrofolate + 2-Dehydropantoate (R01226, EC 2.1.2.11). Catalysed by 3-methyl-2-oxobutanoate hydroxymethyltransferase: panB (CA12_29770).
Step 3: 2-Dehydropantoate <=> (R)-Pantoate. Reaction R02472. No gene is listed for this step.
Step 4: New starting compound: L-Aspartate => beta-Alanine. L-Aspartate <=> beta-Alanine + CO2 (R00489, EC 4.1.1.11). Catalysed by aspartate 1-decarboxylase: panD (CA12_23530).
Step 5: (R)-Pantoate + beta-Alanine => Pantothenate. ATP + (R)-Pantoate + beta-Alanine <=> AMP + Diphosphate + Pantothenate (R02473, EC 6.3.2.1). Catalysed by pantoate--beta-alanine ligase: panC (CA12_40230).

Further reactions
  3-Aminopropanal => beta-Alanine. 3-Aminopropanal + NAD+ + H2O <=> beta-Alanine + NADH + H+ (R00904, EC 1.2.1.3). Catalysed by aldehyde dehydrogenase (NAD+): puuC (CA12_08790).
  Pantetheine 4'-phosphate <=> Dephospho-CoA. Dephospho-CoA + H2O <=> Pantetheine 4'-phosphate + AMP (R03036, EC 3.6.1.9). Catalysed by nucleoside triphosphate diphosphatase: mazG (CA12_20540).
  CoA + Apo-[acyl-carrier protein] => Acyl-carrier protein + Adenosine 3',5'-bisphosphate. CoA + Apo-[acyl-carrier protein] <=> Adenosine 3',5'-bisphosphate + Acyl-carrier protein (R01625, EC 2.7.8.7). Catalysed by holo-[acyl-carrier protein] synthase: acpS (CA12_13810).
  Pyruvate => (S)-2-Acetolactate. (S)-2-Acetolactate + CO2 <=> 2 Pyruvate (R00226, EC 2.2.1.6). Catalysed by acetolactate synthase I/II/III large subunit: ilvB (CA12_01840); acetolactate synthase I/III small subunit: ilvH (CA12_12280).
  (S)-2-Acetolactate => (R)-2,3-Dihydroxy-3-methylbutanoate. (R)-2,3-Dihydroxy-3-methylbutanoate + NADP+ <=> (S)-2-Acetolactate + NADPH + H+ (R04439, EC 1.1.1.86). Catalysed by ketol-acid reductoisomerase: ilvC (CA12_12290).
  (R)-2,3-Dihydroxy-3-methylbutanoate => 3-Methyl-2-oxobutanoic acid. (R)-2,3-Dihydroxy-3-methylbutanoate <=> 3-Methyl-2-oxobutanoic acid + H2O (R04441, EC 4.2.1.9). Catalysed by dihydroxy-acid dehydratase: ilvD_1 (CA12_18510), ilvD_2 (CA12_20420).
  Pantetheine => Pantetheine 4'-phosphate. ATP + Pantetheine <=> ADP + Pantetheine 4'-phosphate (R02971, EC 2.7.1.33). Catalysed by type III pantothenate kinase: coaX.
  N-((R)-Pantothenoyl)-L-cysteine => (R)-4'-Phosphopantothenoyl-L-cysteine. ATP + N-((R)-Pantothenoyl)-L-cysteine <=> ADP + (R)-4'-Phosphopantothenoyl-L-cysteine (R04391, EC 2.7.1.33). Catalysed by type III pantothenate kinase: coaX.

Modules complete in this genome
  Valine/isoleucine biosynthesis, pyruvate => valine / 2-oxobutanoate => isoleucine (M00019)
  Coenzyme A biosynthesis, pantothenate => CoA (M00120)
